L-methionine biosynthesis via salvage pathway in Agrilactobacillus composti DSM 18527 = JCM 14202

Class: Amino-acid biosynthesis. Proteins placed by automatic annotation (unreviewed entries).

Sub-pathway: S-methyl-5-thio-alpha-D-ribose 1-phosphate from S-methyl-5'-thioadenosine (hydrolase route)
Step 1 of 2: adenosylhomocysteine nucleosidase (EC 3.2.2.9). Genes: FC83_GL002507 (X0PPU8)
  5'-deoxyadenosine + H2O = 5-deoxy-D-ribose + adenine [RHEA:29859]
